A KEGG organism pathway
Organism: Oenanthe melanoleuca (Eastern black-eared wheatear) (Eukaryotes > Animals > Birds > Passeriformes)
Projected from a reference pathway through KEGG orthologs, so not all of it need apply to this organism.

## Reactions
  beta-Carotene => Retinal. beta-Carotene + Oxygen <=> 2 Retinal (R00032, EC 1.13.11.63). Catalysed by beta-carotene 15,15'-dioxygenase: BCO1 (130257982).
  Retinal => Retinoate. Retinal + NAD+ + H2O <=> Retinoate + NADH + H+ (R02123, EC 1.2.1.36). Catalysed by retinal dehydrogenase: ALDH1A2 (130257332), ALDH1A3 (130257468), ALDH1A1 (130265606).
  Retinoate => all-trans-Retinoyl-beta-glucuronide. Retinoate + UDP-glucuronate <=> all-trans-Retinoyl-beta-glucuronide + UDP (R02902, EC 2.4.1.17). Catalysed by glucuronosyltransferase: 130252843, 130255407, 130255409, 130255410, 130255411, 130255412, 130255413, 130255414, 130255415, 130255416, 130255417, 130255586, 130255588, 130255604.
  Retinoate => all-trans-18-Hydroxyretinoic acid. Retinoate + [Reduced NADPH---hemoprotein reductase] + Oxygen <=> all-trans-18-Hydroxyretinoic acid + [Oxidized NADPH---hemoprotein reductase] + H2O (R08390, EC 1.14.14.1, 1.14.14.-). Catalysed by cytochrome P450 family 2 subfamily C: 130255070, 130260372; cytochrome P450 family 3 subfamily A: 130259488, 130259489; cytochrome P450 family 26 subfamily A: 130254838; cytochrome P450 family 26 subfamily B: 130252691; cytochrome P450 family 26 subfamily C: 130254828.
  Retinoate => all-trans-5,6-Epoxyretinoic acid. Retinoate + NADPH + H+ + Oxygen <=> all-trans-5,6-Epoxyretinoic acid + NADP+ + H2O (R08391, EC 1.14.14.1). Catalysed by cytochrome P450 family 3 subfamily A: 130259488, 130259489.
  Retinoate => all-trans-4-Hydroxyretinoic acid. Retinoate + [Reduced NADPH---hemoprotein reductase] + Oxygen <=> all-trans-4-Hydroxyretinoic acid + [Oxidized NADPH---hemoprotein reductase] + H2O (R08392, EC 1.14.14.1, 1.14.14.-). Catalysed by cytochrome P450 family 2 subfamily C: 130255070, 130260372; cytochrome P450 family 2 subfamily W1: 130259316; cytochrome P450 family 3 subfamily A: 130259488, 130259489; cytochrome P450 family 26 subfamily A: 130254838; cytochrome P450 family 26 subfamily B: 130252691; cytochrome P450 family 26 subfamily C: 130254828.
  Retinal => Retinoate. Retinal + Oxygen + H2O <=> Retinoate + Hydrogen peroxide (R02125, EC 1.2.3.1). Catalysed by aldehyde oxidase: AOX1 (130255249).
  11-cis-Retinal <=> 11-cis-Retinol. 11-cis-Retinol + NAD+ <=> 11-cis-Retinal + NADH + H+ (R03048, EC 1.1.1.-). Catalysed by retinol dehydrogenase 10: RDH10 (130249401).
  11-cis-Retinal <=> 11-cis-Retinol. 11-cis-Retinol + NADP+ <=> 11-cis-Retinal + NADPH + H+ (R08380, EC 1.1.1.-). Catalysed by retinol dehydrogenase 10: RDH10.
  9-cis-Retinal => 9-cis-Retinoic acid. 9-cis-Retinal + Oxygen + H2O <=> 9-cis-Retinoic acid + Hydrogen peroxide (R08384, EC 1.2.3.1). Catalysed by aldehyde oxidase: AOX1.
  9-cis-Retinal => 9-cis-Retinoic acid. 9-cis-Retinal + NAD+ + H2O <=> 9-cis-Retinoic acid + NADH + H+ (R08385, EC 1.2.1.36). Catalysed by retinal dehydrogenase: ALDH1A2, ALDH1A3, ALDH1A1.
  9-cis-Retinol <=> 9-cis-Retinal. 9-cis-Retinol + NADP+ <=> 9-cis-Retinal + NADPH + H+ (R08383, EC 1.1.1.-). Catalysed by retinol dehydrogenase 12: 130254361.
  Retinol <=> Retinal. Retinol + NAD+ <=> Retinal + NADH + H+ (R02124, EC 1.1.1.1, 1.1.1.105). Catalysed by S-(hydroxymethyl)glutathione dehydrogenase / alcohol dehydrogenase: 130252889; retinol dehydrogenase 16: 130265723; alcohol dehydrogenase 1/7: 130252885, 130252886, 130252887, 130252888, 130252890; all-trans-retinol dehydrogenase (NAD+): 130249540, SDR16C5 (130249683); dehydrogenase/reductase SDR family member 7C: DHRS7C (130260553).
  Retinyl ester => Retinol. Retinyl palmitate + H2O <=> Retinol + Hexadecanoic acid (R02368, EC 3.1.1.-). Catalysed by patatin-like phospholipase domain-containing protein 4: PNPLA4 (130256839).
  Retinol => all-trans-13,14-Dihydroretinol. all-trans-13,14-Dihydroretinol + Acceptor <=> Retinol + Reduced acceptor (R07163, EC 1.3.99.23). Catalysed by all-trans-retinol 13,14-reductase: RETSAT (130261861), 130263948.
  Retinol <=> Retinal. Retinol + NADP+ <=> Retinal + NADPH + H+ (R08379, EC 1.1.1.300, 1.1.1.-). Catalysed by short-chain dehydrogenase/reductase 3: DHRS3 (130261553); retinol dehydrogenase 10: RDH10; retinol dehydrogenase 12: 130254361.
  Retinyl ester => 11-cis-Retinol. Retinyl ester + H2O <=> 11-cis-Retinol + Fatty acid (R08388, EC 3.1.1.64). Catalysed by retinoid isomerohydrolase / lutein isomerase: RPE65 (130256462).
  Retinol => all-trans-3,4-Didehydroretinol. Retinol + 2 Reduced adrenal ferredoxin + 2 H+ + Oxygen <=> all-trans-3,4-Didehydroretinol + 2 Oxidized adrenal ferredoxin + 2 H2O (R11952, EC 1.14.19.53). Catalysed by all-trans-retinol 3,4-desaturase: 130255660.

The pathway described above: Retinol metabolism - Oenanthe melanoleuca (Eastern black-eared wheatear)
KEGG pathway oma00830
Class: Metabolism > Metabolism of cofactors and vitamins
